Pathway: Mismatch repair - Botrimarina mediterranea
KEGG pathway bmei03430
Organism: Botrimarina mediterranea (Prokaryotes > Bacteria > Planctomycetota > Botrimarina)
The steps and any description are KEGG's general ones. This genome's genes are matched to them by orthology.
Class: Genetic Information Processing > Replication and repair

Genes
mutS (Spa11_09030): DNA mismatch repair protein MutS [K03555]
mutL (Spa11_31980): DNA mismatch repair protein MutL [K03572]
Spa11_18380: DNA-dependent helicase II [K03657; EC 5.6.2.4]
pcrA_2 (Spa11_28260): ATP-dependent DNA helicase PcrA [K03657; EC 5.6.2.4]
xseA (Spa11_30380): Exodeoxyribonuclease 7 large subunit [K03601; EC 3.1.11.6]
xseB (Spa11_30460): Exodeoxyribonuclease 7 small subunit [K03602; EC 3.1.11.6]
recJ (Spa11_09890): Single-stranded-DNA-specific exonuclease RecJ [K07462; EC 3.1.-.-]
ssb_1 (Spa11_07140): Single-stranded DNA-binding protein [K03111]
ssb_2 (Spa11_13890): Single-stranded DNA-binding protein [K03111]
Spa11_14240: single-stranded DNA-binding protein [K03111]
ssb_3 (Spa11_18830): Single-stranded DNA-binding protein [K03111]
ssb_4 (Spa11_27290): Single-stranded DNA-binding protein [K03111]
dnaE (Spa11_02150): DNA polymerase III subunit alpha [K02337; EC 2.7.7.7]
dnaN_1 (Spa11_00020): DNA polymerase III subunit beta [K02338; EC 2.7.7.7]
dnaN_2 (Spa11_39500): DNA polymerase III subunit beta [K02338; EC 2.7.7.7]
dnaX_1 (Spa11_03080): DNA polymerase III subunit tau [K02343; EC 2.7.7.7]
Spa11_31710: DNA polymerase III subunit delta [K02340; EC 2.7.7.7]
dnaX_2 (Spa11_13330): DNA polymerase III subunit tau [K02341; EC 2.7.7.7]
Spa11_13910: hypothetical protein [K02342; EC 2.7.7.7]
Spa11_27310: hypothetical protein [K02342; EC 2.7.7.7]
ligA (Spa11_38990): DNA ligase [K01972; EC 6.5.1.2]
